Pyruvate fermentation to lactate in Halogranum gelatinilyticum

Class: Fermentation. Proteins placed by automatic annotation (unreviewed entries).

Sub-pathway: (S)-lactate from pyruvate
Step 1 of 1: L-lactate dehydrogenase (EC 1.1.1.27). Genes: SAMN04487949_2310 (A0A1G9URR3)
  (S)-lactate + NAD(+) = pyruvate + NADH + H(+) [RHEA:23444]
